A KEGG organism pathway
Organism: Leclercia sp. W17 (Prokaryotes > Bacteria > Enterobacteria > Leclercia)
Derived from the reference map by orthology, which does not show that the pathway is active here.

[Genes]
- DVA44_08305: flagellar hook-basal body complex protein FliE [K02408]
- DVA44_08300: flagellar basal body M-ring protein FliF [K02409]
- DVA44_08295: flagellar motor switch protein FliG [K02410]
- DVA44_08290: flagellar assembly protein FliH [K02411]
- DVA44_08285: flagellum-specific ATP synthase FliL [K02412; EC 7.4.2.8]
- DVA44_08280: flagella biosynthesis chaperone FliJ [K02413]
- DVA44_08275: flagellar hook length control protein FliK [K02414]
- DVA44_08270: flagellar basal body-associated protein FliL [K02415]
- DVA44_08265: flagellar motor switch protein FliM [K02416]
- DVA44_08260: flagellar motor switch protein FliN [K02417]
- DVA44_08255: flagellar type III secretion system protein FliO [K02418]
- fliP (DVA44_08250): flagellar biosynthetic protein FliP [K02419]
- fliQ (DVA44_08245): flagellar biosynthetic protein FliQ [K02420]
- DVA44_08240: flagellar type III secretion system protein FliR [K02421]
- DVA44_09100: flagellar protein FlhE [K03516]
- flhA (DVA44_09095): flagellar biosynthesis protein FlhA [K02400]
- DVA44_09090: flagellar type III secretion system protein FlhB [K02401]
- DVA44_15110: flagellar basal body P-ring formation protein FlgA [K02386]
- DVA44_15105: flagellar basal body rod protein FlgB [K02387]
- flgC (DVA44_15100): flagellar basal body rod protein FlgC [K02388]
- DVA44_15095: flagellar hook assembly protein FlgD [K02389]
- DVA44_15090: flagellar hook protein FlgE [K02390]
- DVA44_15085: flagellar basal body rod protein FlgF [K02391]
- flgG (DVA44_15080): flagellar basal-body rod protein FlgG [K02392]
- DVA44_15075: flagellar basal body L-ring protein FlgH [K02393]
- DVA44_15070: flagellar basal body P-ring protein FlgI [K02394]
- DVA44_15065: peptidoglycan hydrolase FlgJ [K02395]
- DVA44_15060: flagellar hook-associated protein FlgK [K02396]
- DVA44_15055: flagellar hook-filament junction protein FlgL [K02397]
- DVA44_08360: flagellar filament capping protein FliD [K02407]
- DVA44_08355: flagella export chaperone FliS [K02422]
- DVA44_08350: flagella biosynthesis regulatory protein FliT [K02423]
- motA (DVA44_09015): flagellar motor stator protein MotA [K02556]
- DVA44_09020: motility protein MotB [K02557]
- DVA44_15115: anti-sigma-28 factor FlgM [K02398]
- DVA44_15120: flagella biosynthesis chaperone FlgN [K02399]
- DVA44_08390: cystine ABC transporter substrate-binding protein [K02424]
- DVA44_08385: flagella biosynthesis regulatory protein FliZ [K02425]
- DVA44_03345: RNA polymerase sigma factor RpoD [K03086]
- DVA44_09005: flagellar transcriptional regulator FlhD [K02403]
- DVA44_09010: flagellar transcriptional regulator FlhC [K02402]
- DVA44_02655: RNA polymerase factor sigma-54 [K03092]
- DVA44_08380: RNA polymerase sigma factor FliA [K02405]

This pathway is Flagellar assembly - Leclercia sp. W17.
KEGG pathway lee02040
Class: Cellular Processes > Cell motility
